# Phenylalanine, tyrosine and tryptophan biosynthesis - Tissierella sp. MB52-C2
KEGG pathway tiz00400
Organism: Tissierella sp. MB52-C2 (Prokaryotes > Bacteria > other Bacillota > Tissierella)
Genes are placed on KEGG's reference pathway by orthology. The organism may not use every step.
Class: Metabolism > Amino acid metabolism

[Shikimate pathway, phosphoenolpyruvate + erythrose-4P => chorismate (module M00022, complete in this genome)]
1. Phosphoenolpyruvate + D-Erythrose 4-phosphate => 2-Dehydro-3-deoxy-D-arabino-heptonate 7-phosphate. Phosphoenolpyruvate + D-Erythrose 4-phosphate + H2O <=> 2-Dehydro-3-deoxy-D-arabino-heptonate 7-phosphate + Orthophosphate (R01826, EC 2.5.1.54). Catalysed by 3-deoxy-7-phosphoheptulonate synthase: RBU61_08815, aroF (RBU61_15860).
2. 2-Dehydro-3-deoxy-D-arabino-heptonate 7-phosphate => 3-Dehydroquinate. 2-Dehydro-3-deoxy-D-arabino-heptonate 7-phosphate <=> 3-Dehydroquinate + Orthophosphate (R03083, EC 4.2.3.4). Catalysed by 3-dehydroquinate synthase: aroB (RBU61_10435).
3. 3-Dehydroquinate <=> 3-Dehydroshikimate. 3-Dehydroquinate <=> 3-Dehydroshikimate + H2O (R03084, EC 4.2.1.10). Catalysed by 3-dehydroquinate dehydratase II: aroQ (RBU61_09715).
4. 3-Dehydroshikimate <=> Shikimate. Shikimate + NADP+ <=> 3-Dehydroshikimate + NADPH + H+ (R02413, EC 1.1.1.25). Catalysed by shikimate dehydrogenase: aroE (RBU61_09810).
5. Shikimate => Shikimate 3-phosphate. ATP + Shikimate <=> ADP + Shikimate 3-phosphate (R02412, EC 2.7.1.71). Catalysed by shikimate kinase: RBU61_09720.
6. Shikimate 3-phosphate <=> 5-O-(1-Carboxyvinyl)-3-phosphoshikimate. Phosphoenolpyruvate + Shikimate 3-phosphate <=> Orthophosphate + 5-O-(1-Carboxyvinyl)-3-phosphoshikimate (R03460, EC 2.5.1.19). Catalysed by 3-phosphoshikimate 1-carboxyvinyltransferase: aroA (RBU61_10425).
7. 5-O-(1-Carboxyvinyl)-3-phosphoshikimate => Chorismate. 5-O-(1-Carboxyvinyl)-3-phosphoshikimate <=> Chorismate + Orthophosphate (R01714, EC 4.2.3.5). Catalysed by chorismate synthase: aroC (RBU61_10440), aroC (RBU61_15855).

[Tryptophan biosynthesis, chorismate => tryptophan (module M00023, partly present)]
1. Chorismate => Anthranilate. Chorismate + Ammonia <=> Anthranilate + Pyruvate + H2O (R00985, EC 4.1.3.27). Catalysed by anthranilate synthase component I: trpE (RBU61_15890). Alternatively: Chorismate + L-Glutamine <=> Anthranilate + Pyruvate + L-Glutamate (R00986, EC 4.1.3.27). Catalysed by anthranilate synthase component I: trpE.
2. Anthranilate <=> N-(5-Phospho-D-ribosyl)anthranilate. N-(5-Phospho-D-ribosyl)anthranilate + Diphosphate <=> Anthranilate + 5-Phospho-alpha-D-ribose 1-diphosphate (R01073, EC 2.4.2.18). Catalysed by anthranilate phosphoribosyltransferase: trpD (RBU61_15885).
3. N-(5-Phospho-D-ribosyl)anthranilate <=> 1-(2-Carboxyphenylamino)-1-deoxy-D-ribulose 5-phosphate (R03509, EC 5.3.1.24). Catalysed by phosphoribosylanthranilate isomerase: RBU61_15875.
4. 1-(2-Carboxyphenylamino)-1-deoxy-D-ribulose 5-phosphate <=> Indoleglycerol phosphate. 1-(2-Carboxyphenylamino)-1-deoxy-D-ribulose 5-phosphate <=> Indoleglycerol phosphate + CO2 + H2O (R03508, EC 4.1.1.48). Catalysed by indole-3-glycerol phosphate synthase: trpC (RBU61_15880).
5. Indoleglycerol phosphate <=> L-Tryptophan. L-Serine + Indoleglycerol phosphate <=> L-Tryptophan + D-Glyceraldehyde 3-phosphate + H2O (R02722, EC 4.2.1.20). Catalysed by tryptophan synthase alpha chain: trpA (RBU61_15865); tryptophan synthase beta chain: trpB (RBU61_00635), trpB (RBU61_15870).

[Further reactions]
* Chorismate <=> Prephenate (R01715, EC 5.4.99.5). Catalysed by chorismate mutase: aroH (RBU61_07465).
* Phenylpyruvate <=> L-Phenylalanine. L-Phenylalanine + 2-Oxoglutarate <=> Phenylpyruvate + L-Glutamate (R00694, EC 2.6.1.1, 2.6.1.9). Catalysed by aspartate aminotransferase: RBU61_07510, RBU61_07660; histidinol-phosphate aminotransferase: hisC (RBU61_02390).
* 3-(4-Hydroxyphenyl)pyruvate <=> L-Tyrosine. L-Tyrosine + 2-Oxoglutarate <=> 3-(4-Hydroxyphenyl)pyruvate + L-Glutamate (R00734, EC 2.6.1.1, 2.6.1.9). Catalysed by aspartate aminotransferase: RBU61_07510, RBU61_07660; histidinol-phosphate aminotransferase: hisC.
* Indoleglycerol phosphate <=> Indole. Indoleglycerol phosphate <=> Indole + D-Glyceraldehyde 3-phosphate (R02340, EC 4.2.1.20). Catalysed by tryptophan synthase alpha chain: trpA; tryptophan synthase beta chain: trpB.
* Indole => L-Tryptophan. L-Serine + Indole <=> L-Tryptophan + H2O (R00674, EC 4.2.1.20). Catalysed by tryptophan synthase alpha chain: trpA; tryptophan synthase beta chain: trpB.

[Modules complete in this genome]
* Shikimate pathway, phosphoenolpyruvate + erythrose-4P => chorismate (M00022)
